Riboflavin biosynthesis in Streptococcus gallolyticus

Class: Cofactor biosynthesis. Proteins placed by automatic annotation (unreviewed entries).

Sub-pathway: 2-hydroxy-3-oxobutyl phosphate from D-ribulose 5-phosphate
Step 1 of 1: 3,4-dihydroxy-2-butanone-4-phosphate synthase (EC 4.1.99.12); GTP cyclohydrolase II (EC 3.5.4.25). Genes: ribA (SAMN05660328_101196, A0A1I7F4S8)
  D-ribulose 5-phosphate = (2S)-2-hydroxy-3-oxobutyl phosphate + formate + H(+) [RHEA:18457]
  GTP + 4 H2O = 2,5-diamino-6-hydroxy-4-(5-phosphoribosylamino)-pyrimidine + formate + 2 phosphate + 3 H(+) [RHEA:23704]

Sub-pathway: 5-amino-6-(D-ribitylamino)uracil from GTP
Step 2 of 4: diaminohydroxyphosphoribosylaminopyrimidine deaminase (EC 3.5.4.26); 5-amino-6-(5-phosphoribosylamino)uracil reductase (EC 1.1.1.193). Genes: SAMN05660328_101194 (A0A1I7F4J2)
  2,5-diamino-6-hydroxy-4-(5-phosphoribosylamino)-pyrimidine + H2O + H(+) = 5-amino-6-(5-phospho-D-ribosylamino)uracil + NH4(+) [RHEA:21868]
  5-amino-6-(5-phospho-D-ribitylamino)uracil + NADP(+) = 5-amino-6-(5-phospho-D-ribosylamino)uracil + NADPH + H(+) [RHEA:17845]

Sub-pathway: riboflavin from 2-hydroxy-3-oxobutyl phosphate and 5-amino-6-(D-ribitylamino)uracil
Step 1 of 2: 6,7-dimethyl-8-ribityllumazine synthase (EC 2.5.1.78). Genes: ribH (SAMN05660328_101197, A0A060RL31)
  (2S)-2-hydroxy-3-oxobutyl phosphate + 5-amino-6-(D-ribitylamino)uracil = 6,7-dimethyl-8-(1-D-ribityl)lumazine + phosphate + 2 H2O + H(+) [RHEA:26152]
